Murein Biosynthesis in Arcticibacter svalbardensis MN12 7
Subsystem of EMBL GEMs Arcticibacter svalbardensis MN12 7, a genome-scale metabolic model of Arcticibacter svalbardensis MN12 7. It holds 12 reactions and 9 genes.
The model file names no subsystems; reactions are grouped by the subsystem or pathway that their identifiers have in BiGG, VMH, KEGG or MetaCyc, so a group may be only a fragment of its pathway.

1. Murein D,D-carboxypeptidase (murein5p3p) (periplasm), EC 3.4.16.4
   H2O + Two linked disacharide pentapeptide and tripeptide murein units (uncrosslinked, middle of chain) => D-Alanine + Two linked disacharide tetrapeptide and tripeptide murein units (uncrosslinked, middle of chain)  (periplasm)
   Genes: WP_016194542.1 or WP_016196870.1

2. Murein L,D-carboxypeptidase (murein4p3p) (periplasm), EC 3.4.17.13
   H2O + Two linked disacharide tetrapeptide and tripeptide murein units (uncrosslinked, middle of chain) => D-Alanine + Two linked disacharide tripeptide murein units (uncrosslinked, middle of chain)  (periplasm)

3. Murein polymerizing transglycosylase
   2 Undecaprenyl-diphospho-N-acetylmuramoyl-(N-acetylglucosamine)-L-ala-D-glu-meso-2,6-diaminopimeloyl-D-ala-D-ala [cytosol] => 2 H+ [cytosol] + 2 Undecaprenyl diphosphate [cytosol] + Two linked disacharide pentapeptide murein units (uncrosslinked, middle of chain) [periplasm]
   Genes: WP_016194432.1 or WP_016195981.1 or WP_016196529.1 or WP_016197448.1 or WP_040299180.1

4. Murein crosslinking transpeptidase 1A:(A2pm->D-ala) (periplasm)
   Two linked disacharide pentapeptide murein units (uncrosslinked, middle of chain) => D-Alanine + Two disacharide linked murein units, pentapeptide crosslinked tetrapeptide (A2pm->D-ala) (middle of chain)  (periplasm)
   Genes: WP_016196865.1 or WP_040299180.1

5. Murein D,D-carboxypeptidase (murein5px4p) (periplasm), EC 3.4.16.4
   H2O + Two disacharide linked murein units, pentapeptide crosslinked tetrapeptide (A2pm->D-ala) (middle of chain) => D-Alanine + Two disacharide linked murein units, tetrapeptide corsslinked tetrapeptide (A2pm->D-ala) (middle of chain)  (periplasm)
   Genes: WP_016194542.1 or WP_016196870.1

6. Murein crosslinking transpeptidase 1B:(A2pm->A2pm) (periplasm)
   Two linked disacharide pentapeptide murein units (uncrosslinked, middle of chain) => D-Alanyl-D-alanine + Two disacharide linked murein units, pentapeptide corsslinked tripeptide (A2pm->A2pm) (middle of chain)  (periplasm)
   Genes: WP_016196865.1 or WP_040299180.1

7. Murein D,D-carboxypeptidase (murein5p5p) (periplasm), EC 3.4.16.4
   H2O + Two linked disacharide pentapeptide murein units (uncrosslinked, middle of chain) => D-Alanine + Two linked disacharide pentapeptide and tetrapeptide murein units (uncrosslinked, middle of chain)  (periplasm)
   Genes: WP_016194542.1 or WP_016196870.1

8. Murein D,D-carboxypeptidase (murein5p4p) (periplasm), EC 3.4.16.4
   H2O + Two linked disacharide pentapeptide and tetrapeptide murein units (uncrosslinked, middle of chain) => D-Alanine + Two linked disacharide tetrapeptide murein units (uncrosslinked, middle of chain)  (periplasm)
   Genes: WP_016194542.1 or WP_016196870.1

9. Murein L,D-carboxypeptidase (murein4p4p) (periplasm), EC 3.4.17.13
   H2O + Two linked disacharide tetrapeptide murein units (uncrosslinked, middle of chain) => D-Alanine + Two linked disacharide tetrapeptide and tripeptide murein units (uncrosslinked, middle of chain)  (periplasm)

10. Murein polymerizing transglycosylase 2 (three linked units)
   Undecaprenyl-diphospho-N-acetylmuramoyl-(N-acetylglucosamine)-L-ala-D-glu-meso-2,6-diaminopimeloyl-D-ala-D-ala [cytosol] + Two linked disacharide pentapeptide murein units (uncrosslinked, middle of chain) [periplasm] => H+ [cytosol] + Undecaprenyl diphosphate [cytosol] + Three linked disacharide pentapeptide murein units (uncrosslinked, middle of chain) [periplasm]
   Genes: WP_016195303.1 or WP_016196529.1 or WP_040299180.1

11. Murein crosslinking transpeptidase 1A:(A2pm->D-ala) (periplasm)
   Three linked disacharide pentapeptide murein units (uncrosslinked, middle of chain) => 2 D-Alanine + Three disacharide linked murein units (pentapeptide crosslinked tetrapeptide (A2pm->D-ala) tetrapeptide corsslinked tetrapeptide (A2pm->D-ala)) (middle of chain)  (periplasm)
   Genes: WP_016196865.1 or WP_040299180.1

12. Murein D,D-carboxypeptidase (murein5px4px4p) (periplasm), EC 3.4.16.4
   H2O + Three disacharide linked murein units (pentapeptide crosslinked tetrapeptide (A2pm->D-ala) tetrapeptide corsslinked tetrapeptide (A2pm->D-ala)) (middle of chain) => D-Alanine + Three disacharide linked murein units (tetrapeptide crosslinked tetrapeptide (A2pm->D-ala) & tetrapeptide corsslinked tetrapeptide (A2pm->D-ala)) (middle of chain)  (periplasm)
   Genes: WP_016194542.1 or WP_016196870.1